Path2Models BMID000000141403: Biosynthesis of unsaturated fatty acids
Organism: Burkholderia ambifaria (strain MC40-6)
10 reactions and 28 genes.
The model assigns no subsystems; reactions are grouped by the KEGG pathway of their KEGG reaction, so a group may be only a fragment of its pathway. Arrows are two-way because the pipeline did not curate directions.

reaction | equation | compartment | EC | gene rule | PMID
MNXR148_i: R07764 | H2O + (2E)-Octadecenoyl-[acp] <-> 3-Hydroxyoctadecanoyl-[acp] | intracellular | 4.2.1.134 | BamMC406_1910 | -
MNXR192_i: R07763 | H(+) + 3-Oxostearoyl-[acp] + NADPH <-> 3-Hydroxyoctadecanoyl-[acp] + NADP(+) | intracellular | 1.1.1.100 | BamMC406_1003 or BamMC406_1205 or BamMC406_1337 or BamMC406_2208 or BamMC406_2329 or BamMC406_2399 or BamMC406_2677 or BamMC406_3517 or BamMC406_4085 or BamMC406_4595 or BamMC406_4634 or BamMC406_4703 or BamMC406_4968 | -
MNXR60504_i: R07759 | H(+) + 3-oxooctadecanoyl-CoA(4-) + NADPH <-> 3-hydroxyoctadecanoyl-CoA(4-) + NADP(+) | intracellular | 1.1.1.-, 1.1.1.211, 1.1.1.330 | BamMC406_1003 or BamMC406_1205 or BamMC406_1337 or BamMC406_2208 or BamMC406_2329 or BamMC406_2399 or BamMC406_2677 or BamMC406_3517 or BamMC406_4085 or BamMC406_4595 or BamMC406_4634 or BamMC406_4703 or BamMC406_4968 | -
MNXR55317_i: R07760 | H2O + trans-2-octadecenoyl-CoA(4-) <-> 3-hydroxyoctadecanoyl-CoA(4-) | intracellular | 4.2.1.-, 4.2.1.134, 4.2.1.17, 4.2.1.74 | - | -
MNXR36453_i: R07762 | CO(2) + 3-Oxostearoyl-[acp] + holo-[acyl-carrier protein] <-> carboxyacetyl-[acyl-carrier protein] + palmitoyl-[acyl-carrier protein] | intracellular | 2.3.1.179, 2.3.1.199, 2.3.1.41 | BamMC406_1005 or BamMC406_4086 or BamMC406_2685 or BamMC406_4083 or BamMC406_4087 | -
MNXR1988_i: Palmitoyl-CoA hydrolase | H2O + palmitoyl-CoA <-> H(+) + palmitate + CoA | intracellular | 3.1.2.2, 3.1.2.22 | BamMC406_2633 or BamMC406_1837 or BamMC406_0476 or BamMC406_1456 or BamMC406_5547 | -
MNXR1990_i: Stearoyl-CoA hydrolase | H2O + stearoyl-CoA(4-) <-> H(+) + CoA + stearate | intracellular | 3.1.2.2, 3.1.2.20 | BamMC406_1837 | -
MNXR59480_i: Acyl-[acyl-carrier-protein],hydrogen-donor:oxygen oxidoreductase | Oleoyl-[acyl-carrier protein] + 2 H2O + an oxidized electron acceptor <-> Octadecanoyl-[acyl-carrier protein] + AH2 + dioxygen | intracellular | 1.14.19.2 | BamMC406_2425 | -
MNXR14994_i: steroyl-CoA,hydrogen-donor:oxygen oxidoreductase | 2 H(+) + 2 ferrocytochrome b5 + stearoyl-CoA(4-) + dioxygen <-> 2 ferricytochrome b5 + 2 H2O + oleoyl-CoA(4-) | intracellular | 1.14.19.1 | BamMC406_2425 or MetaCyc_GH38_3321_MONOMER or MetaCyc_GH38_3967_MONOMER or MetaCyc_GH38_2495_MONOMER | -
MNXR1991_i: Oleoyl-CoA hydrolase | H2O + oleoyl-CoA(4-) <-> H(+) + CoA + oleate | intracellular | 3.1.2.-, 3.1.2.2, 3.1.2.20 | BamMC406_1837 | -

Genes: BamMC406_1910, BamMC406_1005, BamMC406_4086, BamMC406_2685, BamMC406_4083, BamMC406_4087, BamMC406_1003, BamMC406_1205, BamMC406_1337, BamMC406_2208, BamMC406_2329, BamMC406_2399, BamMC406_2677, BamMC406_3517, BamMC406_4085, BamMC406_4595, BamMC406_4634, BamMC406_4703, BamMC406_4968, BamMC406_2633, BamMC406_1837, BamMC406_0476, BamMC406_1456, BamMC406_5547, BamMC406_2425, MetaCyc_GH38_3321_MONOMER, MetaCyc_GH38_3967_MONOMER, MetaCyc_GH38_2495_MONOMER